Organism: Sediminihaliea albiluteola. Proteins placed by automatic annotation (unreviewed entries).

Member: 3-phospho-D-glycerate guanylyltransferase (EC 2.7.7.106). Genes: cofC (H2508_05440, A0A7W2YIX3)
  (2R)-3-phosphoglycerate + GTP + H(+) = 3-[(R)-glyceryl]-diphospho-5'-guanosine + diphosphate [RHEA:63440]

Pathway: coenzyme F420 biosynthesis (cofactor biosynthesis) in Sediminihaliea albiluteola.
